Reactions with no subsystem in Aureococcus anophagefferens (part 5 of 8)
Subsystem of phaeogem Aureococcus anophagefferens, a genome-scale metabolic model of Aureococcus anophagefferens. It holds 1074 reactions and 2971 genes.

574. RXN-12252
   (2-hydroxyphenyl)methyl 1-hydroxy-6-oxocyclohex-2-ene-1-carboxylate + H2O => 1-hydroxy-6-oxocyclohex-2-ene-1-carboxylate + salicyl alcohol + H+  (cytosol)
   Genes: EGB06238 and EGB03211

575. cellulose 1,4-beta-cellobiosidase (non-reducing end)
   cellotetraose + H2O => 2 β-D-cellobiose  (cytosol)
   Genes: (EGB10646) or (EGB01792)

576. (3S)-2,3-epoxy-2,3-dihydrosqualene mutase [cyclizing, (17Z)-protosta-17(20),24-dien-3beta-ol-forming]
   (3S)-2,3-epoxy-2,3-dihydrosqualene => (17Z)-protosta-17(20),24-dien-3β-ol  (cytosol)
   Genes: EGB12462

577. ferredoxin-NAD+ reductase
   a reduced 2[4Fe-4s] ferredoxin + NAD+ + H+ <=> an oxidized 2[4Fe-4s] ferredoxin + NADH  (cytosol)
   Genes: (EGB03781 and EGB02608) or (EGB11719)

578. S-adenosyl-L-methionine:tRNA (guanine26-N2)-dimethyltransferase
   2 S-adenosyl-L-methionine + a guanine26 in tRNA => an N2dimethylguanine26 in tRNA + 2 S-adenosyl-L-homocysteine + 2 H+  (cytosol)
   Genes: (EGB10961 and EGB03014) or (EGB04026 and EGB05964)

579. S-adenosyl-L-methionine:tRNA (guanine26-N2/guanine27-N2)-dimethyltransferase
   S-adenosyl-L-methionine + a guanine26/guanine27 in tRNA => an N2-methylguanine26/guanine27 in tRNA + S-adenosyl-L-homocysteine + H+  (cytosol)
   Genes: (EGB10961 and EGB03014) or (EGB04026 and EGB05964)

580. S-adenosyl-L-methionine:tRNA (guanine26-N2/guanine27-N2)-dimethyltransferase
   S-adenosyl-L-methionine + an N2-methylguanine26/guanine27 in tRNA => an N2 dimethylguanine26/guanine27 in tRNA + S-adenosyl-L-homocysteine + H+  (cytosol)
   Genes: (EGB10961 and EGB03014) or (EGB04026 and EGB05964)

581. S-adenosyl-L-methionine:tRNA (guanine26-N2/guanine27-N2)-dimethyltransferase
   S-adenosyl-L-methionine + an N2 dimethylguanine26/guanine27 in tRNA => an N2-dimethylguanine26/N2-methylguanine27 + S-adenosyl-L-homocysteine + H+  (cytosol)
   Genes: (EGB10961 and EGB03014) or (EGB04026 and EGB05964)

582. S-adenosyl-L-methionine:tRNA (guanine26-N2/guanine27-N2)-dimethyltransferase
   S-adenosyl-L-methionine + an N2-dimethylguanine26/N2-methylguanine27 => an N2-dimethylguanine26/N2-dimethylguanine27 + S-adenosyl-L-homocysteine + H+  (cytosol)
   Genes: (EGB10961 and EGB03014) or (EGB04026 and EGB05964)

583. S-adenosyl-L-methionine:tRNA (guanine26-N2/guanine27-N2)-dimethyltransferase
   4 S-adenosyl-L-methionine + a guanine26/guanine27 in tRNA => an N2-dimethylguanine26/N2-dimethylguanine27 + 4 S-adenosyl-L-homocysteine + 4 H+  (cytosol)
   Genes: (EGB10961 and EGB03014) or (EGB04026 and EGB05964)

584. MJ0883 (gene name)
   S-adenosyl-L-methionine + a guanine37 in tRNA => an N1-methylguanine37 in tRNA + S-adenosyl-L-homocysteine + H+  (cytosol)
   Genes: (EGB10362) or (EGB08824)

585. S-adenosyl-L-methionine:tRNA (guanine9-N1)-methyltransferase
   S-adenosyl-L-methionine + a guanine9 in tRNA => an N1-methylguanine9 in tRNA + S-adenosyl-L-homocysteine + H+  (cytosol)
   Genes: EGB11449

586. 16S rRNA (cytidine1409-2'-O)-methyltransferase
   S-adenosyl-L-methionine + a cytidine1409 in 16S rRNA => H+ + S-adenosyl-L-homocysteine + a 2'-O-methylcytidine1409 in 16S rRNA  (cytosol)
   Genes: (EGB10337) or (EGB13083)

587. 23S rRNA (cytidine1920-2'-O)-methyltransferase
   S-adenosyl-L-methionine + a cytidine1920 in 23S rRNA => a 2'-O-methylcytidine1920 in 23S rRNA + S-adenosyl-L-homocysteine + H+  (cytosol)
   Genes: (EGB10337) or (EGB13083)

588. AqTrmI
   2 S-adenosyl-L-methionine + an adenine57/adenine58 in tRNA => 2 S-adenosyl-L-homocysteine + N1-methyladenine57/N1-methyladenine58 in tRNA + 2 H+  (cytosol)
   Genes: (EGB02152 and EGB03608) or (EGB10171) or (EGB08847)

589. GDP-D-glucose phosphorylase
   GDP-α-D-glucose + phosphate <=> α-D-glucopyranose 1-phosphate + GDP + H+  (cytosol)
   Genes: EGB07383

590. CrtL-e
   a carotenoid ψ-end group => a carotenoid ε-end group  (cytosol)
   Genes: EGB09881

591. CrtL
   a carotenoid ψ-end group => a carotenoid β-end group  (cytosol)
   Genes: EGB09881

592. tRNA pseudouridine synthase
   mitochondrial tRNA uridine 27/28 => mitochondrial tRNA pseudouridine 27/28  (cytosol)
   Genes: (EGB05282) or (EGB06759) or (EGB08910)

593. tRNA pseudouridine synthase
   a uridine31 in tRNA => a pseudouridine31 in tRNA  (cytosol)
   Genes: (EGB05282) or (EGB08910) or (EGB06759)

594. xanthine oxidase (superoxide-forming)
   an organic molecule + H2O + 2 dioxygen => an alcohol + 2 superoxide + 2 H+  (cytosol)
   Genes: (EGB10159) or (EGB08328)

595. RXN-12645
   3-dehydrosphinganine + NADPH + H+ => L-threo-sphinganine + NADP+  (cytosol)
   Genes: EGB10674

596. tRNA pseudouridine synthase
   a uridine38/39 in tRNA => a pseudouridine38/39 in tRNA  (cytosol)
   Genes: (EGB05282) or (EGB08297) or (EGB06759) or (EGB08910)

597. m7GpppN-mRNA hydrolase
   a 5'-(N7-methyl 5'-triphosphoguanosine)-(ribonucleotide)-[mRNA] + H2O => N7-methylguanosine 5'-diphosphate + a 5'-phosphopurine-[mRNA] + 2 H+  (cytosol)
   Genes: (EGB09849) or (EGB09394)

598. m7GpppX diphosphatase
   a 5'-(N7-methyl 5'-triphosphoguanosine)-(ribonucleotide)-[mRNA] + H2O => N7-methylguanosine 5'-phosphate + a diphospho-5'-ribonucleotide-[mRNA] + 2 H+  (cytosol)
   Genes: (EGB03573 and EGB06163) or (EGB09677)

599. (S)-benzoin:NADP+ oxidoreductase
   (S)-benzoin + NADP+ <=> benzil + NADPH + H+  (cytosol)
   Genes: EGB02705

600. 3-isopropylmalate dehydrogenase
   (2R,3S)-3-isopropylmalate + NAD+ => 4-methyl-2-oxopentanoate + CO2 + NADH  (cytosol)
   Genes: EGB13052

601. 4-methyl-2-oxopentanoate dehydrogenase (lipoamide)
   H+ + 4-methyl-2-oxopentanoate + a [BCAA dehydrogenase E2 protein] N6-lipoyl-L-lysine => a [apo BCAA dehydrogenase E2 protein] N6-S-[3-methylbutanoyl]dihydrolipoyl-L-lysine + CO2  (cytosol)
   Genes: (EGB08357) or (EGB04700 and EGB12554) or (EGB04626)

602. RXN-17525
   4-methyl-2-oxopentanoate + NADPH + H+ => (R)-2-hydroxy-4-methylpentanoate + NADP+  (cytosol)
   Genes: EGB10321

603. 3-isopropylmalate dehydratase
   (2R,3S)-3-isopropylmalate <=> (2S)-2-isopropylmalate  (cytosol)
   Genes: (EGB07541) or (EGB07904)

604. RXN-13191
   magnesium-protoporphyrin IX 13-monomethyl ester + 3 NADPH + 2 H+ + 3 dioxygen => 3,8-divinyl protochlorophyllide a + 3 NADP+ + 5 H2O  (cytosol)
   Genes: EGB07382 and EGB09713

605. RXN1F-72
   3,8-divinyl protochlorophyllide a + NADPH + H+ => protochlorophyllide a + NADP+  (cytosol)
   Genes: EGB11499

606. NADPH-protochlorophyllide oxidoreductase
   protochlorophyllide a + NADPH + H+ + hν => chlorophyllide a + NADP+  (cytosol)
   Genes: (EGB08678) or (EGB02436) or (EGB11725)

607. RXN-13398
   chlorophyllide a + 2 dioxygen + 2 NADPH + 2 H+ => chlorophyllide b + 3 H2O + 2 NADP+  (cytosol)
   Genes: (EGB04359) or (EGB05037)

608. RXN-7673
   chlorophyllide b + geranylgeranyl diphosphate + 2 H+ <=> geranylgeranyl chlorophyll b + diphosphate  (cytosol)
   Genes: EGB05034

609. PGP phosphatase
   phosphatidylglycerolphosphate (1-oleoyl, 2-palmitoyl) + H2O => 1-oleoyl-2-palmitoyl-phosphatidylglycerol + phosphate  (cytosol)
   Genes: (EGB10536) or (EGB09134) or (EGB05419)

610. 15-cis-phytoene synthase
   2 geranylgeranyl diphosphate => 15-cis-phytoene + 2 diphosphate  (cytosol)
   Genes: (EGB08591 and EGB05823) or (EGB05823)

611. 15-cis-phytoene desaturase
   15-cis-phytoene + 2 a plastoquinone => 9,15,9'-tri-cis-ζ-carotene + 2 a plastoquinol  (cytosol)
   Genes: (EGB08834) or (EGB12639) or (EGB07295) or (EGB11188)

612. RXN-13334
   a 1-phosphatidyl-1D-myo-inositol 4-phosphate + H2O => a 1,2-diacyl-sn-glycerol + D-myo-inositol (1,4)-bisphosphate + H+  (cytosol)
   Genes: (EGB11462) or (EGB07468) or (EGB02248 and EGB12507 and EGB05678) or (EGB07107)

613. S-Adenosyl-L-methionine:uroporphyrin-III C-methyltransferase
   2 S-adenosyl-L-methionine + uroporphyrinogen-III => 2 S-adenosyl-L-homocysteine + precorrin-2 + H+  (cytosol)
   Genes: (EGB03056 and EGB10650) or (EGB02707) or (EGB07526)

614. palmitoyl-CoA hydrolase
   (5Z,8Z,11Z,14Z,17Z)-icosapentaenoyl-CoA + H2O => (5Z,8Z,11Z,14Z,17Z)-icosapentaenoate + CoA + H+  (cytosol)
   Genes: (EGB07608 and EGB06492) or (EGB11004) or (EGB09838) or (EGB11940)

615. palmitoyl-CoA hydrolase
   H2O + dihomo γ-linolenoyl-CoA => di-homo-γ-linolenate + CoA + H+  (cytosol)
   Genes: (EGB07608 and EGB06492) or (EGB11004) or (EGB09838) or (EGB11940)

616. RXN-13588
   3 S-adenosyl-L-methionine + [fructose-bisphosphate aldolase]-lysine => 3 S-adenosyl-L-homocysteine + a [fructose-bisphosphate aldolase]-N6,N6,N6-trimethyl-L-lysine + 3 H+  (cytosol)
   Genes: EGB11917

617. mycophenolic acid O-acyl-glucuronide-ester hydrolase
   mycophenolic acid O-acyl-glucuronide + H2O => mycophenolate + D-glucopyranuronate + H+  (cytosol)
   Genes: EGB08507 and EGB06081

618. N-Acetyl-L-aspartate amidohydrolase
   N-acetyl-L-aspartate + H2O => L-aspartate + acetate  (cytosol)
   Genes: EGB11634

619. RXN-13683
   an N-acylated aromatic-L-amino acid + H2O => a carboxylate + an aromatic L-amino acid  (cytosol)
   Genes: EGB11634

620. RXN-13684
   a mercapturate + H2O => an L-cysteine-S-conjugate + acetate  (cytosol)
   Genes: EGB11634

621. L-gulonolactone oxidase
   L-gulono-1,4-lactone + dioxygen => L-ascorbate + hydrogen peroxide + H+  (cytosol)
   Genes: EGB05639

622. RXN-12876
   L-ascorbate + 2 an oxidized c-type cytochrome => dehydroascorbate + 2 a reduced c-type cytochrome + 2 H+  (cytosol)

623. apocytochrome c peroxidase
   hydrogen peroxide + 2 a reduced c-type cytochrome + 2 H+ => 2 H2O + 2 an oxidized c-type cytochrome  (cytosol)
   Genes: (EGB12024) or (EGB07917) or (EGB09787)

624. iron-cytochrome-c reductase
   Fe3+ + a reduced c-type cytochrome <=> Fe2+ + an oxidized c-type cytochrome  (cytosol)
   Genes: EGB04497

625. L-galactonolactone dehydrogenase
   L-galactono-1,4-lactone + 4 an oxidized c-type cytochrome => dehydroascorbate + 4 a reduced c-type cytochrome + 5 H+  (cytosol)
   Genes: (EGB05639) or (EGB12002) or (EGB12950)

626. RXN-12862
   dehydroascorbate + H2O + H+ => dehydroascorbate (bicyclic form)  (cytosol)

627. dehydroascorbate hydrolase
   dehydroascorbate (bicyclic form) => H+ + 2,3-didehydro-L-gulonate  (cytosol)

628. Fe(II):oxygen oxidoreductase
   4 Fe2+ + 4 H+ + dioxygen => 4 Fe3+ + 2 H2O  (cytosol)
   Genes: EGB04706 and EGB04512

629. violaxanthin de-epoxidase
   violaxanthin + 2 L-ascorbate => zeaxanthin + 2 dehydroascorbate + 2 H2O  (cytosol)
   Genes: EGB07519

630. zeaxanthin epoxidase
   zeaxanthin + 4 a reduced ferredoxin [iron-sulfur] cluster + 4 H+ + 2 dioxygen => violaxanthin + 4 an oxidized ferredoxin [iron-sulfur] cluster + 2 H2O  (cytosol)
   Genes: EGB04896 and EGB07518 and EGB02554

631. AA oxidase
   4 L-ascorbate + dioxygen + 4 H+ => 4 monodehydroascorbate radical + 2 H2O  (cytosol)
   Genes: EGB07399 and EGB07268

632. 3-Hydroxy-2-methylpropanoyl-CoA hydrolase
   3-hydroxy-isobutanoyl-CoA + H2O => 3-hydroxy-isobutanoate + H+ + CoA  (cytosol)
   Genes: (EGB10236) or (EGB09477)

633. (R)-2-hydroxybutane-1,2,4-tricarboxylate hydro-lyase [(1R,2S)-1-hydroxybutane-1,2,4-tricarboxylate-forming]
   (2R)-homocitrate => (1R,2S)-homoisocitrate  (cytosol)
   Genes: EGB07541

634. thiol S-methyltransferase
   S-adenosyl-L-methionine + thiobenzoate => (S)-methyl thiobenzoate + S-adenosyl-L-homocysteine + H+  (cytosol)
   Genes: EGB11781

635. thiol S-methyltransferase
   S-adenosyl-L-methionine + thiophenol => thioanisole + S-adenosyl-L-homocysteine  (cytosol)
   Genes: EGB11781

636. thiol S-methyltransferase
   S-adenosyl-L-methionine + furfuryl thiol => furfuryl methyl sulfide + S-adenosyl-L-homocysteine + H+  (cytosol)
   Genes: EGB11781

637. RXN-13927
   a (2S)-2-hydroxycarboxylate + NAD+ <=> a 2-oxo carboxylate + NADH + H+  (cytosol)
   Genes: EGB05950

638. (R)-2-hydroxyacid:NAD+ oxidoreductase
   a 2-oxo carboxylate + NADPH + H+ => a (2R)-2-hydroxyfatty acid + NADP+  (cytosol)
   Genes: EGB10321

639. RXN-13961
   a 14α-methylsteroid + 3 dioxygen + 3 a reduced [NADPH-hemoprotein reductase] => a Δ14steroid + formate + 4 H2O + 3 an oxidized [NADPH-hemoprotein reductase] + H+  (cytosol)
   Genes: EGB08405

640. ADAR1
   H+ + an adenine in double-stranded RNA + H2O => a hypoxanthine in double-stranded RNA + ammonium  (cytosol)
   Genes: (EGB02476) or (EGB06453) or (EGB08603)

641. ADAR1
   H+ + an adenine37 in tRNAala + H2O <=> a hypoxanthine37 in tRNAala + ammonium  (cytosol)
   Genes: (EGB02476) or (EGB06453) or (EGB07861)

642. ADAR1
   H+ + an adenine34 in tRNA + H2O => a hypoxanthine 34 in tRNAs + ammonium  (cytosol)
   Genes: EGB10775

643. RXN-14024
   a nucleoside triphosphate + 2 H2O => 2 phosphate + 2 H+ + a nucleoside 5'-monophosphate  (cytosol)
   Genes: EGB04881

644. aconitate hydratase, putative / citrate hydro-lyase/aconitase, putative
   citrate <=> D-threo-isocitrate  (cytosol)
   Genes: (EGB12958) or (EGB08965) or (EGB08962)

645. RXN-14054
   2-hydroxypropiophenone + NADP+ <=> 1-phenyl-1,2-propanedione + NADPH + H+  (cytosol)
   Genes: EGB02705

646. RXN-14056
   (R)-methylmalonate-semialdehyde <=> (S)-methylmalonate-semialdehyde  (cytosol)

647. Glycerophosphodiester phosphodiesterase (Glycerophosphoglycerol)
   glycerophosphoglycerol + H2O => glycerol + sn-glycerol 3-phosphate + H+  (cytosol)
   Genes: (EGB07043) or (EGB06928) or (EGB02280)

648. glycerol-3-phosphate dehydrogenase (ubiquinone-8)
   sn-glycerol 3-phosphate + ubiquinone-8 => ubiquinol-8 + glycerone phosphate  (cytosol)
   Genes: (EGB05072) or (EGB05953)

649. RXN-19916
   D-sedoheptulose 1-phosphate <=> glycerone phosphate + D-erythrose  (cytosol)
   Genes: (EGB12879) or (EGB06859) or (EGB06059) or (EGB07323) or (EGB05823) or (EGB08591 and EGB05823) or (EGB10870 and EGB04348) or (EGB05343 and EGB12578)

650. RXN-21405
   menaquinone-9 + sn-glycerol 3-phosphate => menaquinol-9 + glycerone phosphate  (cytosol)
   Genes: (EGB05072) or (EGB05953)

651. sn-glycerol 3-phosphate:ubiquinone oxidoreductase
   ubiquinone-6 + sn-glycerol 3-phosphate => ubiquinol-6 + glycerone phosphate  (cytosol)
   Genes: (EGB05072) or (EGB05953)

652. Cytidine 3'-phosphate phosphohydrolase
   H2O + cytidine-3'-monophosphate => cytidine + phosphate  (cytosol)
   Genes: EGB11277

653. GTP:cytidine 5'-phosphotransferase
   cytidine + GTP => H+ + CMP + GDP  (cytosol)
   Genes: (EGB12128) or (EGB12351)

654. Uridine 3'-monophosphate phosphohydrolase
   uridine 3'-monophosphate + H2O => uridine + phosphate  (cytosol)
   Genes: EGB11277

655. GTP:uridine 5'-phosphotransferase
   GTP + uridine => H+ + UMP + GDP  (cytosol)
   Genes: (EGB12128) or (EGB12351)

656. RXN-14117
   phosphoenolpyruvate + GDP + H+ => pyruvate + GTP  (cytosol)
   Genes: (EGB05557) or (EGB06755 and EGB09670) or (EGB09412 and EGB08740) or (EGB05272) or (EGB10034) or (EGB13191)

657. Guanosine 3'-phosphate phosphohydrolase
   guanosine 3'-monophosphate + H2O => guanosine + phosphate  (cytosol)
   Genes: EGB11277

658. 3'-Adenosine monophosphate phosphohydrolase
   adenosine 3'-monophosphate + H2O => adenosine + phosphate  (cytosol)
   Genes: EGB11277

659. RXN-14129
   H+ + 5-fluorocytosine + H2O => 5-fluorouracil + ammonium  (cytosol)
   Genes: EGB10767

660. Glycerophosphodiester phosphodiesterase (Glycerophosphoserine)
   glycerophosphoserine + H2O => H+ + sn-glycerol 3-phosphate + L-serine  (cytosol)
   Genes: (EGB07043) or (EGB06928) or (EGB02280)

661. L-serine ammonia-lyase
   L-serine => pyruvate + ammonium  (cytosol)
   Genes: (EGB12312) or (EGB12722)

662. serine 3-dehydrogenase
   L-serine + NADP+ => 2-aminoacetaldehyde + NADPH + CO2  (cytosol)
   Genes: EGB10078

663. L-Serine hydro-lyase (adding indoleglycerol-phosphate)
   L-serine + (1S,2R)-1-C-(indol-3-yl)glycerol 3-phosphate => L-tryptophan + H2O + D-glyceraldehyde 3-phosphate  (cytosol)
   Genes: EGB09213

664. RXN-14176
   (2Z,6Z)-farnesyl diphosphate + 3-methylbut-3-en-1-yl diphosphate => diphosphate + a mono-trans, poly-cis-polyisoprenyl diphosphate  (cytosol)
   Genes: EGB10313 and EGB02967

665. RXN-14192
   phosphoenolpyruvate + dADP + H+ => pyruvate + dATP  (cytosol)
   Genes: (EGB06755 and EGB09670) or (EGB05557) or (EGB09412 and EGB08740) or (EGB05272) or (EGB10034) or (EGB13191)

666. 5-Methylcytosine aminohydrolase
   5-methylcytosine + H2O + H+ => thymine + ammonium  (cytosol)
   Genes: EGB10767

667. RXN-14207
   phosphoenolpyruvate + dGDP + H+ => pyruvate + dGTP  (cytosol)
   Genes: (EGB05557) or (EGB06755 and EGB09670) or (EGB09412 and EGB08740) or (EGB05272) or (EGB10034) or (EGB13191)

668. dGTPase
   H2O + dGTP => H+ + triphosphate + 2'-deoxyguanosine  (cytosol)
   Genes: (EGB06950) or (EGB02086)

669. Nicotinate D-ribonucleotide phosphohydrolase
   β-nicotinate D-ribonucleotide + H2O => β-D-ribosylnicotinate + phosphate  (cytosol)
   Genes: (EGB02344) or (EGB06878) or (EGB13031) or (EGB12950)

670. RXN-14247
   (4R,7S)-7-isopropyl-4-methyloxepan-2-one + H2O => (3R,6S)-6-hydroxy-3,7-dimethyloctanoate + H+  (cytosol)
   Genes: EGB08955

671. RXN-14249
   L-threonine + NAD+ => aminoacetone + CO2 + NADH  (cytosol)
   Genes: EGB11659 and EGB09026

672. Estrone 3-sulfate sulfohydrolase
   estrone 3-sulfate + H2O => estrone + sulfate + H+  (cytosol)
   Genes: (EGB11365 and EGB10289) or (EGB10730 and EGB03035)

673. 5-amino-4-imidazolecarboxamide phosphoribosyltransferase
   5-amino-4-imidazolecarboxyamide + 5-phospho-α-D-ribose 1-diphosphate => 5-amino-1-(5-phospho-D-ribosyl)imidazole-4-carboxamide + diphosphate  (cytosol)
   Genes: EGB11795

674. RXN-14283
   maltoheptaose + H2O => maltohexaose + D-glucopyranose  (cytosol)
   Genes: (EGB09311) or (EGB13139)

675. Maltodextrin glucosidase (maltohexaose)
   maltohexaose + H2O => maltopentaose + D-glucopyranose  (cytosol)
   Genes: (EGB09311) or (EGB13139)

676. Maltodextrin glucosidase (maltopentaose)
   maltopentaose + H2O => maltotetraose + D-glucopyranose  (cytosol)
   Genes: (EGB09311) or (EGB13139)

677. chenodeoxychololyl-CoA  hydrolase
   chenodeoxycholoyl-CoA + H2O => chenodeoxycholate + CoA + H+  (cytosol)
   Genes: EGB09838

678. RXN-14341
   a peptide with an internal Lys-Lys bond + H2O => a peptide with L-lysine-L-lysine at the C-terminal + a peptide  (cytosol)
   Genes: EGB11990

679. RXN-14342
   a peptide with an internal L-Lys-L-Arg motif + H2O => a peptide with lysine-arginine at the C-terminal + a peptide  (cytosol)
   Genes: EGB11990

680. RXN-14370
   p-nitrophenyl-α-D-glucuronide + H2O => D-glucopyranuronate + 4-nitrophenol + H+  (cytosol)
   Genes: EGB05279 and EGB04646

681. rxn02265
   preuroporphyrinogen => uroporphyrinogen-I + H2O  (cytosol)

682. Uroporphyrinogen I carboxy-lyase
   uroporphyrinogen-I + 4 H+ => coproporphyrinogen I + 4 CO2  (cytosol)
   Genes: (EGB05543) or (EGB10056) or (EGB10979)

683. RXN-14455
   Cu+ [cytosol] + ATP [cytosol] + H2O [cytosol] => Cu+ [extracellular] + ADP [cytosol] + phosphate [cytosol] + H+ [cytosol]
   Genes: (EGB02952 and EGB06359 and EGB02742) or (EGB03580) or (EGB06577)

684. RXN-14503
   aldehydo-D-xylose <=> D-xylopyranose  (cytosol)

685. D-xylose:NADP+ 1-oxidoreductase
   D-xylopyranose + NADP+ <=> D-xylono-1,5-lactone + NADPH + H+  (cytosol)
   Genes: (EGB12661) or (EGB05348) or (EGB01865) or (EGB04428) or (EGB12356)

686. RXN-22817
   D-Xylf <=> D-xylopyranose  (cytosol)

687. RXN-14550
   S-adenosyl-L-methionine + adenine645 in 25S rRNA => N1-methyladenine645 in 25S rRNA + S-adenosyl-L-homocysteine + H+  (cytosol)
   Genes: EGB11950

688. RXN-14725
   propionitrile + H2O => propionamide  (cytosol)
   Genes: EGB09110

689. RXN-14727
   propionamide + H2O => propanoate + ammonium  (cytosol)
   Genes: (EGB12988) or (EGB03674) or (EGB10205) or (EGB10875) or (EGB02948)

690. RXN-14726
   n-butyronitrile + H2O => butyramide  (cytosol)
   Genes: EGB09110

691. Acetamide amidohydrolase
   H2O + acetamide => acetate + ammonium  (cytosol)
   Genes: (EGB12988) or (EGB03674) or (EGB10205) or (EGB10875) or (EGB02948)

692. RXN-14744
   testosterone + 3 a reduced [NADPH-hemoprotein reductase] + 3 dioxygen => 17β-estradiol + 3 an oxidized [NADPH-hemoprotein reductase] + 4 H2O + formate + H+  (cytosol)
   Genes: EGB05566

693. RXN-14746
   androstenedione + 3 a reduced [NADPH-hemoprotein reductase] + 3 dioxygen => estrone + 3 an oxidized [NADPH-hemoprotein reductase] + 4 H2O + formate + H+  (cytosol)
   Genes: EGB05566

694. RXN-14904
   α-D-ribofuranose <=> β-D-ribofuranose  (cytosol)

695. ribose pyranase
   β-D-ribofuranose <=> aldehydo-D-ribose  (cytosol)

696. RXN-14883
   aldehydo-D-ribose <=> D-ribopyranose  (cytosol)

697. RXN-14906
   ATP + a [protein]-L-threonine => ADP + a [protein] L-threonine phosphate + H+  (cytosol)
   Genes: (EGB02951) or (EGB04501) or (EGB06545) or (EGB05735 and EGB04245) or (EGB13121 and EGB10653) or (EGB08370) or (EGB12144) or (EGB04927 and EGB04049) or (EGB12249) or (EGB09261 and EGB11742 and EGB11834) or (EGB11529) or (EGB04194) or (EGB12711) or (EGB07167) or (EGB10420)

698. RXN0-1241
   S-adenosyl-L-methionine + a [release factor]-L-glutamine => a [release factor]-N5-methyl-L-glutamine + S-adenosyl-L-homocysteine + H+  (cytosol)
   Genes: (EGB13061) or (EGB08692)

699. glucose-6-phosphatase
   α-D-glucose 6-phosphate + H2O => α-D-glucopyranose + phosphate  (cytosol)
   Genes: (EGB12508) or (EGB03387) or (EGB02625)

700. RXN-15703
   pseudouridine 5'-phosphate + H2O => pseudouridine + phosphate  (cytosol)
   Genes: EGB07922

701. RXN-15709
   lactose <=> epilactose  (cytosol)
   Genes: EGB03930

702. RXN-15842
   S-adenosyl-L-methionine + a guanine1575 in 18S tRNA => S-adenosyl-L-homocysteine + an N7-methylguanine1575 in 18S rRNA  (cytosol)
   Genes: (EGB03864) or (EGB04977 and EGB02562) or (EGB11883 and EGB06744)

703. RXN-15843
   S-adenosyl-L-methionine + a cytosine2870 in 25S rRNA => S-adenosyl-L-homocysteine + a 5-methylcytosine2870 in 25S rRNA + H+  (cytosol)
   Genes: EGB05368

704. 16S rRNA (uracil1498-N3)-methyltransferase
   S-adenosyl-L-methionine + a uracil2634 in 25S rRNA => S-adenosyl-L-homocysteine + an N3-methyluracil2634 in 25S rRNA + H+  (cytosol)
   Genes: EGB11113

705. RXN-16001
   L-allo-threonine + NADP+ => aminoacetone + CO2 + NADPH  (cytosol)
   Genes: (EGB12399) or (EGB10078)

706. rxn04645
   3-oxo-L-alanine + H+ => 2-aminoacetaldehyde + CO2  (cytosol)

707. RXN-16027
   UDP-α-D-galactose + 1-oleoyl-2-palmitoyl-sn-glycerol <=> 1-18:1-2-16:0-monogalactosyldiacylglycerol + UDP + H+  (cytosol)
   Genes: (EGB04649) or (EGB09739) or (EGB11386 and EGB06367)

708. RXN-1603
   a 2-acylglycerol => a 1-monoglyceride  (cytosol)

709. RXN-16030
   1-stearoyl-2-palmitoyl-sn-glycerol 3-phosphate + H2O <=> 1-stearoyl-2-palmitoyl-sn-glycerol + phosphate  (cytosol)
   Genes: (EGB09946) or (EGB09431) or (EGB04489)

710. RXN-16053
   a [glycerolipid]-palmitate + dioxygen + 2 a reduced ferredoxin [iron-sulfur] cluster + 2 H+ => a [glycerolipid]-(3E)-hexadec-3-enoate + 2 H2O + 2 an oxidized ferredoxin [iron-sulfur] cluster  (cytosol)
   Genes: EGB03515 and EGB03747

711. 2-lysophosphatidylcholine acylhydrolase
   a 1-lysophosphatidylcholine + H2O => a carboxylate + sn-glycero-3-phosphocholine + H+  (cytosol)
   Genes: (EGB04217 and EGB12326 and EGB05709) or (EGB06086)

712. RXN-16226
   a [sulfatase]-L-cysteine + dioxygen + 2 a thiol => a [sulfatase]-3-oxo-L-alanine + hydrogen sulfide + H2O + a disulfide  (cytosol)
   Genes: (EGB12437) or (EGB12642)

713. RXN-16261
   a 1-phosphatidyl-1D-myo-inositol + H2O => a 1,2-diacyl-sn-glycerol + 1D-myo-inositol 1-monophosphate + H+  (cytosol)
   Genes: (EGB02248 and EGB12507 and EGB05678) or (EGB11462) or (EGB07468) or (EGB07107)

714. RXN-16294
   3-({[(2R,3R)-3-carbamoyloxiran-2-yl]carbonyl}amino)-L-alanine + L-valine + ATP <=> H+ + dapdiamide E + ADP + phosphate  (cytosol)
   Genes: EGB09856

715. RXN-16317
   ATP + a [mitogen-activated protein kinase]-L-tyrosine <=> a [mitogen-activated protein kinase] L-tyrosine phosphate + ADP + H+  (cytosol)
   Genes: (EGB11733) or (EGB11118) or (EGB04172 and EGB09013) or (EGB12169) or (EGB06901) or (EGB02391 and EGB03151) or (EGB08103) or (EGB10140) or (EGB05746 and EGB04543) or (EGB08446)

716. RXN-16322
   3-aci-nitropropanoate + dioxygen => 3-oxopropanoate + nitrite + Unspecified__45__Degradation__45__Products_c  (cytosol)
   Genes: EGB07653

717. biotinidase
   biocytin + H2O => biotin + L-lysine  (cytosol)
   Genes: EGB04407

718. acetyl-phosphate:L-lysine 6-N-acetyltransferase
   L-lysine + acetyl phosphate => phosphate + H+ + N6-acetyl-L-lysine  (cytosol)
   Genes: EGB01891 and EGB06519

719. L-lysine:[tRNAIle2]-cytidine34 ligase (AMP-forming)
   L-lysine + ATP + a cytidine34 in tRNAIle2 => a lysidine34 in tRNAIle2 + AMP + diphosphate + 2 H+  (cytosol)
   Genes: EGB03318

720. RXN-16482
   a [Wnt protein]-O-palmitoleoyl-L-serine + H2O => a [Wnt protein]-L-serine + palmitoleate + H+  (cytosol)
   Genes: (EGB08482 and EGB09460) or (EGB08458 and EGB10349) or (EGB10012 and EGB08932) or (EGB05357)

721. holo-[acyl-carrier-protein] synthase
   an apo-[LYS2 L-2-aminoadipyl-carrier-protein] + CoA => adenosine 3',5'-bisphosphate + a holo-[LYS2 L-2-aminoadipyl-carrier-protein] + H+  (cytosol)
   Genes: EGB06418 and EGB05128

722. 2.4.1.119-RXN
   dolichyl diphosphooligosaccharide + a [protein]-L-asparagine <=> a dolichyl diphosphate + a [protein]-L-asparagine-[oligosaccharide] + H+  (cytosol)
   Genes: (EGB07100 and EGB13160) or (EGB02789 and EGB10388) or (EGB10436 and EGB04027 and EGB11685) or (EGB04743) or (EGB02885) or (EGB10436) or (EGB04493) or (EGB04915)

723. DOLICHYLDIPHOSPHATASE-RXN
   a dolichyl diphosphate + H2O <=> a dolichyl phosphate + H+ + phosphate  (cytosol)
   Genes: (EGB07608 and EGB06492) or (EGB09431)

724. RXN-16765
   NADPH => 1,2-dihydro-β-NADP  (cytosol)

725. RXN-15116
   1,2-dihydro-β-NADP + H+ + dioxygen => NADP+ + hydrogen peroxide  (cytosol)
   Genes: EGB09491

726. RXN-16773
   1,6-dihydro-β-NADP + H+ + dioxygen <=> NADP+ + hydrogen peroxide  (cytosol)
   Genes: EGB09491

727. RXN-16774
   1,6-dihydro-β-NAD + H+ + dioxygen <=> NAD+ + hydrogen peroxide  (cytosol)
   Genes: EGB09491

728. RXN-16775
   1,2-dihydro-β-NAD + H+ + dioxygen => NAD+ + hydrogen peroxide  (cytosol)
   Genes: EGB09491

729. RXN-16975
   UDP-α-D-glucose + ergosterol => H+ + ergosterol 3-O-β-D-glucoside + UDP  (cytosol)
   Genes: EGB10567 and EGB10671

730. RXN-17127
   a [lipoyl-carrier protein]-L-lysine + (R)-lipoate + ATP => diphosphate + H+ + a [lipoyl-carrier protein]-N6-[(R)-lipoyl]-L-lysine + AMP  (cytosol)
   Genes: (EGB08997) or (EGB05370) or (EGB08327) or (EGB02577 and EGB06409)

731. RXN-17131
   a [protein]-Nπ-phospho-L-histidine + H2O => a [protein]-L-histidine + phosphate  (cytosol)
   Genes: (EGB07236) or (EGB11569)

732. 2.7.13.3-RXN
   ATP + a [protein]-L-histidine => ADP + H+ + a [protein]-N-phospho-L-histidine  (cytosol)
   Genes: (EGB08741 and EGB02470 and EGB02931 and EGB06581 and EGB05007 and EGB12100 and EGB08613 and EGB04943 and EGB03631 and EGB06338 and EGB02534 and EGB02857) or (EGB06531) or (EGB04394) or (EGB04346) or (EGB05119 and EGB04044 and EGB05221 and EGB12366) or (EGB05623 and EGB05622) or (EGB02977) or (EGB06281) or (EGB12882)

733. RXN-17133
   H2O + a [protein]-N-phospho-L-histidine => a [protein]-L-histidine + phosphate  (cytosol)
   Genes: (EGB07236) or (EGB11569)

734. RXN-17132
   a [protein]-Nτ-phospho-L-histidine + H2O => a [protein]-L-histidine + phosphate  (cytosol)
   Genes: (EGB07236) or (EGB11569)

735. RXN-17203
   3'-phosphoadenylyl-sulfate + a 1-O-alkyl-2-O-acyl-3-O-β-D-galactosyl-sn-glycerol => adenosine 3',5'-bisphosphate + a seminolipid + H+  (cytosol)
   Genes: (EGB10436 and EGB04027 and EGB11685) or (EGB10110) or (EGB06854) or (EGB12581)

736. RXN-17426
   geranylgeranyl bacteriochlorophyllide a + 3 NADPH + 3 H+ => bacteriochlorophyll a + 3 NADP+  (cytosol)
   Genes: EGB05114

737. RXN-17427
   geranylgeranyl bacteriopheophytin + 3 NADPH + 3 H+ => bacteriopheophytin a + 3 NADP+  (cytosol)
   Genes: EGB05114

738. RXN-17428
   geranylgeranyl chlorophyll a + 3 NADPH + 3 H+ => chlorophyll a + 3 NADP+  (cytosol)
   Genes: EGB05114

739. RXN-17483
   geranylgeranyl bacteriochlorophyllide b + 3 NADPH + 3 H+ => bacteriochlorophyll b + 3 NADP+  (cytosol)
   Genes: EGB05114

740. RXN-17511
   glyoxal + dioxygen + H2O => glyoxylate + hydrogen peroxide + H+  (cytosol)
   Genes: (EGB08593 and EGB06559) or (EGB09426)

741. RXN-17573
   a protein that ends with a CaaX sequence + (2E,6E)-farnesyl diphosphate => a farnesylated protein that ends with a CaaX sequence + diphosphate  (cytosol)
   Genes: (EGB09801) or (EGB06927) or (EGB03382)

742. Ste24 endopeptidase
   a farnesylated protein that ends with a CaaX sequence + H2O => a [protein] C-terminal S-farnesyl-L-cysteine + a tripeptide  (cytosol)
   Genes: EGB03141

743. 2.1.1.100-RXN
   S-adenosyl-L-methionine + a [protein] C-terminal S-farnesyl-L-cysteine => a [protein] C-terminal S-farnesyl-L-cysteine methyl ester + S-adenosyl-L-homocysteine  (cytosol)
   Genes: (EGB06029) or (EGB09403) or (EGB05549)

744. prenylcysteine methylesterase
   a [protein] C-terminal S-farnesyl-L-cysteine methyl ester + H2O => a [protein] C-terminal S-farnesyl-L-cysteine + H+ + methanol  (cytosol)
   Genes: EGB07054

745. RXN-17607
   2-hydroxy-2-methylpropanenitrile + 2 H2O <=> ammonium + 2-hydroxy-2-methylpropanoate  (cytosol)
   Genes: (EGB02606 and EGB11480 and EGB03172) or (EGB07482 and EGB06207)

746. RXN-17609
   2-hydroxy-2-methylpropanenitrile + H2O => 2-hydroxyisobutyramide  (cytosol)
   Genes: EGB09110

747. RXN-17608
   2-hydroxyisobutyramide + H2O => 2-hydroxy-2-methylpropanoate + ammonium  (cytosol)
   Genes: (EGB12988) or (EGB03674) or (EGB10205) or (EGB10875) or (EGB02948)

748. RXN-17627
   hydroxyacetone + dioxygen + a reduced [NADPH-hemoprotein reductase] => methylglyoxal + 2 H2O + an oxidized [NADPH-hemoprotein reductase]  (cytosol)
   Genes: EGB05566

749. glyoxalase III
   methylglyoxal + H2O => (R)-lactate + H+  (cytosol)
   Genes: (EGB08789 and EGB10592) or (EGB06146)

750. RXN-17510
   methylglyoxal + dioxygen + H2O => pyruvate + hydrogen peroxide + H+  (cytosol)
   Genes: (EGB08593 and EGB06559) or (EGB09426)

751. RXN-17629
   methylglyoxal + a [protein]-L-arginine => an Nω-(1-hydroxy-2-oxopropyl)-[protein]-L-arginine  (cytosol)

752. RXN-17630
   H2O + an Nω-(1-hydroxy-2-oxopropyl)-[protein]-L-arginine => a [protein]-L-arginine + (R)-lactate + H+  (cytosol)
   Genes: (EGB06146) or (EGB04164)

753. ADP-ribosyltransferase
   a [protein]-L-arginine + NAD+ => a protein-Nω-(ADP-D-ribosyl)-L-arginine + nicotinamide + H+  (cytosol)
   Genes: EGB07904

754. NAD+:poly(adenosine diphosphate D-ribose)ADP-D-ribosyltransferase
   an ADP-D-ribosyl acceptor + NAD+ <=> an ADP-D-ribosyl acceptor + nicotinamide + H+  (cytosol)
   Genes: (EGB02046) or (EGB09447 and EGB12680) or (EGB03299) or (EGB02572 and EGB09295) or (EGB08923) or (EGB07191) or (EGB12181) or (EGB12809) or (EGB07770) or (EGB04193) or (EGB07904) or (EGB09447 and EGB10019 and EGB12680) or (EGB06854) or (EGB06249) or (EGB08796) or (EGB11454) or (EGB04407) or (EGB01821) or (EGB02367)

755. S-Adenosyl-L-methionine:nicotinamide N-methyltransferase
   S-adenosyl-L-methionine + nicotinamide => 1-methylnicotinamide + S-adenosyl-L-homocysteine  (cytosol)
   Genes: (EGB06139) or (EGB11721) or (EGB10787) or (EGB08495) or (EGB04415) or (EGB11626)

756. RXN-16890
   S-adenosyl-L-methionine + a [protein]-L-arginine => S-adenosyl-L-homocysteine + [protein]-N5-methyl-L-arginine + H+  (cytosol)
   Genes: (EGB02494) or (EGB02495)

757. RXN-17120
   2 S-adenosyl-L-methionine + a [protein]-L-arginine => 2 S-adenosyl-L-homocysteine + a [protein]-Nω,N'ω-dimethyl-L-arginine + 2 H+  (cytosol)
   Genes: (EGB08220 and EGB05213 and EGB12098) or (EGB11051) or (EGB03672) or (EGB10964) or (EGB05707 and EGB04146) or (EGB05707 and EGB05708 and EGB04146) or (EGB05708) or (EGB05285) or (EGB04642) or (EGB05213) or (EGB07116) or (EGB07988) or (EGB01752) or (EGB12222 and EGB10533) or (EGB11946) or (EGB10881) or (EGB03340)

758. RXN-17121
   2 S-adenosyl-L-methionine + a [protein]-L-arginine => 2 S-adenosyl-L-homocysteine + a [protein]-Nω,Nω-dimethyl-L-arginine + 2 H+  (cytosol)
   Genes: (EGB04433) or (EGB08220 and EGB05213 and EGB12098) or (EGB10881) or (EGB04526) or (EGB05707 and EGB04146) or (EGB05707 and EGB05708 and EGB04146) or (EGB05708) or (EGB10695) or (EGB05213) or (EGB10881 and EGB10402) or (EGB07988) or (EGB01752) or (EGB11051) or (EGB04642)

759. RXN-17635
   an Nω-(1-hydroxy-2-oxopropyl)-[protein]-L-arginine => a [protein]-L-lysine-N-2-(4,5-dihydro-4-methyl-1H-imidazol-4,5-diol) + H+  (cytosol)

760. RXN-17636
   a [protein]-L-lysine-N-2-(4,5-dihydro-4-methyl-1H-imidazol-4,5-diol) => a [protein]-L-lysine-N-2-(4,5-dihydro-4-methyl-1H-imidazol-5-one) + H2O  (cytosol)

761. RXN-17631
   methylglyoxal + a [protein]-L-lysine => an N6-(1-hydroxy-2-oxopropyl)-[protein]-L-lysine + H+  (cytosol)

762. RXN-17632
   an N6-(1-hydroxy-2-oxopropyl)-[protein]-L-lysine + H2O => a [protein]-L-lysine + (R)-lactate  (cytosol)
   Genes: (EGB06146) or (EGB04164)

763. 2.3.2.13-RXN
   a [protein]-L-glutamine + a [protein]-L-lysine => a protein with an N6-(γ-glutamyl)-L-lysine crosslink + ammonium  (cytosol)
   Genes: (EGB06054) or (EGB04889)